# RNA degradation - Treponema primitia
KEGG pathway tpi03018
Organism: Treponema primitia (Prokaryotes > Bacteria > Spirochaetota > Treponema)
Projected from a reference pathway through KEGG orthologs, so not all of it need apply to this organism.
Class: Genetic Information Processing > Folding, sorting and degradation

[Genes]
* eno (TREPR_0776): phosphopyruvate hydratase [K01689; EC 4.2.1.11]
* pnp (TREPR_1761): polyribonucleotide nucleotidyltransferase [K00962; EC 2.7.7.8]
* TREPR_2984: dead/deah box helicase domain protein [K05592; EC 5.6.2.7]
* TREPR_1182: ATP-dependent DNA helicase, RecQ family [K03654; EC 5.6.2.4]
* recQ (TREPR_1620): ATP-dependent DNA helicase RecQ [K03654; EC 5.6.2.4]
* TREPR_2580: transcription termination factor rho (ATP-dependenthelicase rho) [K03628]
* TREPR_3032: conserved hypothetical protein [K18682; EC 3.1.-.-]
* TREPR_0812: beta-lactamase domain protein [K12574; EC 3.1.-.-]
* TREPR_0608: diphosphate--fructose-6-phosphate 1-phosphotransferase [K00850; EC 2.7.1.11]
* TREPR_3307: chaperone protein DnaK [K04043]
* dnaK (TREPR_0312): chaperone protein DnaK [K04043]
* groL (TREPR_0596): chaperonin GroL [K04077; EC 5.6.1.7]
* ppk (TREPR_0669): polyphosphate kinase [K00937; EC 2.7.4.1]
* TREPR_0242: putative RNA nucleotidyltransferase [K00970; EC 2.7.7.19]
* TREPR_1737: polyA polymerase family protein [K00970; EC 2.7.7.19]
